Organism: Spirochaeta lutea. Proteins placed by automatic annotation (unreviewed entries).

Sub-pathway: pyridoxine 5'-phosphate from D-erythrose 4-phosphate
Step 3 of 5: phosphoserine transaminase (EC 2.6.1.52). Genes: serC (DC28_03435, A0A098R0I1)
  O-phospho-L-serine + 2-oxoglutarate = 3-phosphooxypyruvate + L-glutamate [RHEA:14329]
  4-(phosphooxy)-L-threonine + 2-oxoglutarate = (R)-3-hydroxy-2-oxo-4-phosphooxybutanoate + L-glutamate [RHEA:16573]

Pathway: pyridoxine 5'-phosphate biosynthesis (cofactor biosynthesis) in Spirochaeta lutea.
